Cutin, suberine and wax biosynthesis - Cynara cardunculus var. scolymus (artichoke)
KEGG pathway ccav00073
Organism: Cynara cardunculus var. scolymus (artichoke) (Eukaryotes > Plants > Eudicots > Daisy family)
The steps and any description are KEGG's general ones. This genome's genes are matched to them by orthology.
Class: Metabolism > Lipid metabolism

## Reactions
  Long-chain aldehyde => Alkane. Long-chain aldehyde <=> Alkane + CO (R09466, EC 4.1.99.5). Catalysed by aldehyde decarbonylase: 112522670, 112526942.
  Hexadecanoic acid => 16-Hydroxypalmitate. Hexadecanoic acid + [Reduced NADPH---hemoprotein reductase] + Oxygen <=> 16-Hydroxypalmitate + [Oxidized NADPH---hemoprotein reductase] + H2O (R09451, EC 1.14.14.80, 1.14.-.-). Catalysed by fatty acid omega-hydroxylase: 112499610, 112528313, 112526439; long-chain fatty acid omega-monooxygenase: 112513833.
  Feruloyl-CoA + 16-Hydroxypalmitate => 16-Feruloyloxypalmitate. Feruloyl-CoA + 16-Hydroxypalmitate <=> CoA + 16-Feruloyloxypalmitate (R09106, EC 2.3.1.188). Catalysed by omega-hydroxypalmitate O-feruloyl transferase: 112508933, 112500832, 112511644.
  16-Hydroxypalmitate <=> 16-Oxopalmitate (R09448, EC 1.1.-.-). Catalysed by fatty acid omega-hydroxy dehydrogenase: 112511622, 112517234.
  16-Hydroxypalmitate => 10,16-Dihydroxyhexadecanoic acid. 16-Hydroxypalmitate + NADPH + Oxygen + H+ <=> 10,16-Dihydroxyhexadecanoic acid + NADP+ + H2O (R09460, EC 1.14.-.-). Catalysed by cytochrome P450 family 77 subfamily A: 112510094, 112526817, 112522407.
  (9Z)-Octadecenoic acid => 18-Hydroxyoleate. (9Z)-Octadecenoic acid + [Reduced NADPH---hemoprotein reductase] + Oxygen <=> 18-Hydroxyoleate + [Oxidized NADPH---hemoprotein reductase] + H2O (R09452, EC 1.14.14.80). Catalysed by long-chain fatty acid omega-monooxygenase: 112507635; long-chain fatty acid omega-monooxygenase: 112513833.
  18-Hydroxyoleate <=> 18-Oxooleate (R09455, EC 1.1.-.-). Catalysed by fatty acid omega-hydroxy dehydrogenase: 112511622, 112517234.
  18-Hydroxyoleate => 9,10-Epoxy-18-hydroxystearate. 18-Hydroxyoleate + Lipid hydroperoxide <=> 9,10-Epoxy-18-hydroxystearate + Alcohol (R09463, EC 1.11.2.3). Catalysed by peroxygenase: 112510110, 112522958, 112520107, 112519019, 112519020, 112525208, 112519596, 112519362.
  Docosanoic acid => 22-Hydroxydocosanoate. Docosanoic acid + NADPH + Oxygen + H+ <=> 22-Hydroxydocosanoate + NADP+ + H2O (R09454, EC 1.14.-.-). Catalysed by fatty acid omega-hydroxylase: 112525544.
  22-Hydroxydocosanoate <=> 22-Oxodocosanoate (R09456, EC 1.1.-.-). Catalysed by fatty acid omega-hydroxy dehydrogenase: 112511622, 112517234.
  (9Z)-Octadecenoic acid => 9,10-Epoxystearate. (9Z)-Octadecenoic acid + Lipid hydroperoxide <=> 9,10-Epoxystearate + Alcohol (R09462, EC 1.11.2.3). Catalysed by peroxygenase: 112510110, 112522958, 112520107, 112519019, 112519020, 112525208, 112519596, 112519362.
  9,10-Epoxystearate => 9,10-Epoxy-18-hydroxystearate. 9,10-Epoxystearate + NADPH + Oxygen + H+ <=> 9,10-Epoxy-18-hydroxystearate + NADP+ + H2O (R09453, EC 1.14.-.-). Catalysed by fatty acid omega-hydroxylase: LOC112507673 (112507673), LOC112513234 (112513234), LOC112513410 (112513410).
  Long-chain acyl-CoA <=> Wax ester (R09474, EC 2.3.1.20). Catalysed by diacylglycerol/phytol O-acyltransferase: 112519194, 112515138.
  Long-chain acyl-CoA => Long-chain alcohol. Long-chain acyl-CoA + 2 NADPH + 2 H+ <=> Long-chain alcohol + 2 NADP+ + CoA (R10104, EC 1.2.1.84). Catalysed by alcohol-forming fatty acyl-CoA reductase: 112520301, 112520361, 112521397.
